Organism: Novosphingobium resinovorum. Proteins placed by automatic annotation (unreviewed entries).

Sub-pathway: D-alanine from L-alanine
Step 1 of 1: alanine racemase (EC 5.1.1.1). Genes: BES08_19720 (A0A031K0V2)
  L-alanine = D-alanine [RHEA:20249]

Pathway: D-alanine biosynthesis (amino-acid biosynthesis) in Novosphingobium resinovorum.
